Organism: Lepidothrix coronata. Proteins placed by automatic annotation (unreviewed entries).

Member: NADP-retinol dehydrogenase (EC 1.1.1.300). Genes: RDH10 (A0A6J0H1W7)
  all-trans-retinol + NADP(+) = all-trans-retinal + NADPH + H(+) [RHEA:25033]

Pathway: retinol metabolism (cofactor metabolism) in Lepidothrix coronata.
